AGORA2 Rickettsiella grylli: Pyruvate metabolism
Organism: Rickettsiella grylli
4 reactions and 6 genes.

1. aldehyde dehydrogenase (aminoacetaldehyde, nad[c]), EC 1.2.1.3
   Aminoacetaldehyde + H2O + NAD+ ⇌ Glycine + 2 H+ + NADH  (cytosol)
   Genes: RICGR_RS04720

2. Acetyl-CoA:carbon-dioxide ligase (ADP-forming), EC 6.4.1.2
   Acetyl-CoA + Carboxybiotin-carboxyl-carrier protein → Holocarboxylase (biotin covalent bound to Lys residue of apoC) + Malonyl-CoA  (cytosol)
   Genes: RICGR_RS03230 and RICGR_RS06385

3. 2-Oxogluterate synthase, EC 1.2.4.2, 1.8.1.4, 2.3.1.61
   CO2 + NADH + Succinyl-CoA → 2-Oxoglutarate + CoA + NAD+  (cytosol)
   Genes: RICGR_RS03785 or RICGR_RS03780

4. Hydroxyacylglutathione Hydrolase, EC 3.1.2.6
   H2O + (R)-S-lactoylglutathionate(1-) → Reduced glutathione + H+ + D-lactate  (cytosol)
   Genes: RICGR_RS00805

Genes: RICGR_RS04720, RICGR_RS03230, RICGR_RS06385, RICGR_RS03785, RICGR_RS03780, RICGR_RS00805